EMBL GEMs Thermobaculum terrenum ATCC BAA 798: Pyrimidine metabolism
Organism: Thermobaculum terrenum ATCC BAA 798
5 reactions and 2 genes.
The model file names no subsystems; reactions are grouped by the subsystem or pathway that their identifiers have in BiGG, VMH, KEGG or MetaCyc, so a group may be only a fragment of its pathway.

- DCMP + H+ + H2O ⇌ DUMP + Ammonium in the cytosol. DCMP deaminase (EC 3.5.4.12), no gene assigned.
- CTP + H+ + H2O → Ammonium + UTP in the cytosol. DCTP deaminase (EC 3.5.4.13), encoded by WP_012874041.1.
- Cytosine + Alpha-D-Ribose 1-phosphate → Cytidine + Phosphate in the cytosol. Pyrimidine-nucleoside phosphorylase (cytosine) (EC 2.4.2.2), no gene assigned.
- Cytidine + ITP → CMP + H+ + IDP in the cytosol. ITP:cytidine 5'-phosphotransferase (EC 2.7.1.48), no gene assigned.
- H+ + IDP + Phosphoenolpyruvate → ITP + Pyruvate in the cytosol. Pyruvate kinase(5) (EC 2.7.1.40), encoded by WP_012875641.1.

Genes: WP_012874041.1, WP_012875641.1